Menaquinone biosynthesis in Photobacterium damselae subsp. damselae CIP 102761

Class: Quinol/quinone metabolism. Proteins placed by automatic annotation (unreviewed entries).

Sub-pathway: menaquinol from 1,4-dihydroxy-2-naphthoate
Step 1 of 2: 1,4-dihydroxy-2-naphthoate polyprenyltransferase (EC 2.5.1.74). Genes: menA (VDA_003384, D0Z1H0)
  an all-trans-polyprenyl diphosphate + 1,4-dihydroxy-2-naphthoate + H(+) = a 2-demethylmenaquinol + CO2 + diphosphate [RHEA:26478]
Step 2 of 2: demethylmenaquinone methyltransferase (EC 2.1.1.163); 2-methoxy-6-polyprenyl-1,4-benzoquinol methylase (EC 2.1.1.201). Genes: ubiE (VDA_003280, D0Z166)
  a 2-demethylmenaquinol + S-adenosyl-L-methionine = a menaquinol + S-adenosyl-L-homocysteine + H(+) [RHEA:42640]
  a 2-methoxy-6-(all-trans-polyprenyl)benzene-1,4-diol + S-adenosyl-L-methionine = a 5-methoxy-2-methyl-3-(all-trans-polyprenyl)benzene-1,4-diol + S-adenosyl-L-homocysteine + H(+) [RHEA:28286]

Not placed at a step:
Member: o-succinylbenzoate synthase (EC 4.2.1.113). Genes: menC (VDA_001564, D0YVI4)
  (1R,6R)-6-hydroxy-2-succinyl-cyclohexa-2,4-diene-1-carboxylate = 2-succinylbenzoate + H2O [RHEA:10196]
Member: isochorismate synthase (EC 5.4.4.2). Genes: menF (VDA_001561, D0YVI1)
  chorismate = isochorismate [RHEA:18985]
Member: 2-succinyl-5-enolpyruvyl-6-hydroxy-3-cyclohexene-1-carboxylic-acid synthase (EC 2.2.1.9). Genes: menD (VDA_001562, D0YVI2)
  isochorismate + 2-oxoglutarate + H(+) = 5-enolpyruvoyl-6-hydroxy-2-succinyl-cyclohex-3-ene-1-carboxylate + CO2 [RHEA:25593]
Member: 2-succinyl-6-hydroxy-2,4-cyclohexadiene-1-carboxylate synthase (EC 4.2.99.20). Genes: menH (VDA_001563, D0YVI3)
  5-enolpyruvoyl-6-hydroxy-2-succinyl-cyclohex-3-ene-1-carboxylate = (1R,6R)-6-hydroxy-2-succinyl-cyclohexa-2,4-diene-1-carboxylate + pyruvate [RHEA:25597]
Member: 1,4-dihydroxy-2-naphthoyl-CoA synthase (EC 4.1.3.36). Genes: menB (VDA_002024, D0YVU3)
  2-succinylbenzoyl-CoA + H(+) = 1,4-dihydroxy-2-naphthoyl-CoA + H2O [RHEA:26562]
